C5-Branched dibasic acid metabolism - Fibrella aestuarina
KEGG pathway fae00660
Organism: Fibrella aestuarina (Prokaryotes > Bacteria > Bacteroidota > Fibrella)
Derived from the reference map by orthology, which does not show that the pathway is active here.
Class: Metabolism > Carbohydrate metabolism

[Isoleucine biosynthesis, pyruvate => 2-oxobutanoate (module M00535, complete in this genome)]
1. Pyruvate => (R)-2-Methylmalate. Acetyl-CoA + Pyruvate + H2O <=> (R)-2-Methylmalate + CoA (R07399, EC 2.3.3.21). Catalysed by (R)-citramalate synthase: FAES_4907.
2. (R)-2-Methylmalate <=> 2-Methylmaleate. (R)-2-Methylmalate <=> 2-Methylmaleate + H2O (R03896, EC 4.2.1.35). Catalysed by 3-isopropylmalate/(R)-2-methylmalate dehydratase large subunit: FAES_4909; 3-isopropylmalate/(R)-2-methylmalate dehydratase small subunit: FAES_4908.
3. 2-Methylmaleate <=> D-erythro-3-Methylmalate. 2-Methylmaleate + H2O <=> D-erythro-3-Methylmalate (R03898, EC 4.2.1.35). Catalysed by 3-isopropylmalate/(R)-2-methylmalate dehydratase large subunit: FAES_4909; 3-isopropylmalate/(R)-2-methylmalate dehydratase small subunit: FAES_4908.
4. D-erythro-3-Methylmalate <=> 2-Oxobutanoate. 2-Oxobutanoate + CO2 + NADH + H+ <=> D-erythro-3-Methylmalate + NAD+ (R00994, EC 1.1.1.85). Catalysed by 3-isopropylmalate dehydrogenase: FAES_4906.

[Further reactions]
Pyruvate => (S)-2-Acetolactate. (S)-2-Acetolactate + CO2 <=> 2 Pyruvate (R00226, EC 2.2.1.6). Catalysed by acetolactate synthase I/II/III large subunit: FAES_4926; acetolactate synthase I/III small subunit: FAES_4925.
Itaconate <=> Itaconyl-CoA. ATP + Itaconate + CoA <=> ADP + Orthophosphate + Itaconyl-CoA (R02404, EC 6.2.1.5). Catalysed by succinyl-CoA synthetase alpha subunit: FAES_1933; succinyl-CoA synthetase beta subunit: FAES_5019.

[Modules complete in this genome]
Isoleucine biosynthesis, pyruvate => 2-oxobutanoate (M00535)
